One subsystem of 57171.3 (emmamglass/ProbioticsAndWomensHealth), a genome-scale metabolic model of Corynebacterium mucifaciens: 12 reactions and 22 genes.
The model file names no subsystems; reactions are grouped by the subsystem or pathway that their identifiers have in BiGG, VMH, KEGG or MetaCyc, so a group may be only a fragment of its pathway.
Identifiers like cuv:CUREI_07245 are KEGG genes, often of other species, which seem to stand in for this genome's matching genes.

1. (S)-2,3,4,5-tetrahydropyridine-2,6-dicarboxylate:NAD(P)+ oxidoreductase, EC 1.3.1.26
   tetrahydrodipicolinate + NAD <=> Dihydrodipicolinate + NADH + H+  (cytosol)
   Genes: cuv:CUREI_07245

2. (S)-2,3,4,5-tetrahydropyridine-2,6-dicarboxylate:NAD(P)+ oxidoreductase, EC 1.3.1.26
   NADP + tetrahydrodipicolinate <=> NADPH + H+ + Dihydrodipicolinate  (cytosol)
   Genes: cuv:CUREI_07245

3. 2-Aminoadipic Aminotransferase, EC 2.6.1.39
   L-2-Aminoadipate + 2-Oxoglutarate <=> 2-Oxoadipate + L-Glutamate  (cytosol)
   Genes: kbs:EPA93_02230 or tbc:A0O31_01586 or rhz:RHPLAN_47570

4. N-Succinyl-L-2,6-Diaminoheptanedioate:2-Oxoglutarate Amino-Transferase, EC 2.6.1.17
   2-Oxoglutarate + N-Succinyl-L-2,6-diaminopimelate <=> N-Succinyl-L-2-amino-6-oxopimelate + L-Glutamate  (cytosol)
   Genes: crd:CRES_0728 or cuv:CUREI_05750

5. Succinyl-Coa:2,3,4,5-Tetrahydropyridine-2,6-Dicarboxylate N-Succinyltransferase, EC 2.3.1.117
   H2O + Succinyl-CoA + tetrahydrodipicolinate <=> N-Succinyl-L-2-amino-6-oxopimelate + CoA  (cytosol)
   Genes: slau:SLA_1436 or cuv:CUREI_04680

6. N-Succinyl-LL-2,6-diaminoheptanedioate amidohydrolase, EC 3.5.1.18
   N-Succinyl-L-2,6-diaminopimelate + H2O <=> LL-2,6-Diaminopimelate + Succinate  (cytosol)
   Genes: acia:SE86_04935 or ssob:DK181_02715 or cuv:CUREI_04695

7. DAPE, EC 5.1.1.7
   LL-2,6-Diaminopimelate <=> meso-2,6-Diaminopimelate  (cytosol)
   Genes: cuv:CUREI_07115

8. DAP-decarboxylase, EC 4.1.1.20
   meso-2,6-Diaminopimelate + H+ => L-Lysine + CO2  (cytosol)
   Genes: caer:CSV91_01285 or cuv:CUREI_04990 or cgv:CGLAU_05760

9. Udp-N-Acetylmuramoyl-L-Alanyl-D-Glutamate:(L)-Meso-2,6-Diaminoheptanedioate Gamma-Ligase (Adp-Forming), EC 6.3.2.13
   ATP + meso-2,6-Diaminopimelate + UDP-N-acetylmuramoyl-L-alanyl-D-glutamate => UDP-N-acetylmuramoyl-L-alanyl-D-gamma-glutamyl-meso-2-6-diaminopimelate + ADP + Phosphate + H+  (cytosol)
   Genes: cuv:CUREI_07930

10. UDP-N-acetylmuramoyl-L-alanyl-D-glutamyl-meso-2,6-diaminopimeloyl-D-alanyl-D-alanine synthetase, EC 6.3.2.10, 6.3.2.15
   Ala-Ala + UDP-N-acetylmuramoyl-L-alanyl-D-gamma-glutamyl-meso-2-6-diaminopimelate + ATP <=> UDP-N-acetylmuramoyl-L-alanyl-D-glutamyl-6-carboxy-L-lysyl-D-alanyl- D-alanine + ADP + Phosphate + H+  (cytosol)
   Genes: hmo:HM1_1592 or slac:SKTS_14590 or cuv:CUREI_07925 or halk:CUU95_12670

11. Acetyl-CoA:L-2,3,4,5-tetrahydrodipicolinate N2-acetyltransferase, EC 2.3.1.89
   H2O + Acetyl-CoA + tetrahydrodipicolinate <=> L-2-Acetamido-6-oxopimelate + CoA  (cytosol)
   Genes: pchi:PC41400_22690

12. LysW:L-2-aminoadipate ligase (ADP-forming), EC 6.3.2.-, 6.3.2.43
   C-terminal L-glutamo group(2-) + ATP + L-2-Aminoadipate <=> C-terminal-L-glutamyl-gamma-L-alpha-aminoadipate(3-) + ADP + Phosphate + H+  (cytosol)
   Genes: sti:Sthe_0215

Genes: hmo:HM1_1592, slac:SKTS_14590, cuv:CUREI_07925, halk:CUU95_12670, cuv:CUREI_07245, caer:CSV91_01285, cuv:CUREI_04990, cgv:CGLAU_05760, kbs:EPA93_02230, tbc:A0O31_01586, rhz:RHPLAN_47570, cuv:CUREI_07930, acia:SE86_04935, ssob:DK181_02715, cuv:CUREI_04695, cuv:CUREI_07115, crd:CRES_0728, cuv:CUREI_05750, pchi:PC41400_22690, slau:SLA_1436, cuv:CUREI_04680, sti:Sthe_0215

Subsystem: Lysine biosynthesis